Organism: Candidatus Reidiella endopervernicosa, genome GCF_013343005.1 (Gammaproteobacteria); 5 of 5 orthologous groups of one pathway present.

- GcvP1, Glycine cleavage system protein P (pyridoxal-binding), N-terminal domain (COG0403; EC 1.4.4.2): HUE57_RS06040 (WP_078484183.1, 468 aa)
  N(6)-[(R)-lipoyl]-L-lysyl-[glycine-cleavage complex H protein] + glycine + H(+) = N(6)-[(R)-S(8)-aminomethyldihydrolipoyl]-L-lysyl-[glycine-cleavage complex H protein] + CO2
- GcvP2, Glycine cleavage system protein P (pyridoxal-binding), C-terminal domain (COG1003; EC 1.4.4.2): HUE57_RS06045 (WP_078484182.1, 485 aa)
  N(6)-[(R)-lipoyl]-L-lysyl-[glycine-cleavage complex H protein] + glycine + H(+) = N(6)-[(R)-S(8)-aminomethyldihydrolipoyl]-L-lysyl-[glycine-cleavage complex H protein] + CO2
- GcvT, Glycine cleavage system protein T (aminomethyltransferase) (COG0404; EC 2.1.2.10): HUE57_RS06030 (WP_078484185.1, 363 aa)
  N(6)-[(R)-S(8)-aminomethyldihydrolipoyl]-L-lysyl-[protein] + (6S)-5,6,7,8-tetrahydrofolate = N(6)-[(R)-dihydrolipoyl]-L-lysyl-[protein] + (6R)-5,10-methylene-5,6,7,8-tetrahydrofolate + NH4(+)
- GcvH, Glycine cleavage system protein H (lipoate-binding) (COG0509): HUE57_RS06035 (WP_078484184.1, 129 aa)
- Lpd, Dihydrolipoyl dehydrogenase (COG1249; EC 1.8.1.4): HUE57_RS02490 (WP_078482881.1, 450 aa), HUE57_RS08145 (WP_078482991.1, 481 aa), HUE57_RS11960 (WP_078484582.1, 464 aa), HUE57_RS15950 (WP_174673514.1, 1004 aa), HUE57_RS17960 (WP_078482663.1, 462 aa)
  N(6)-[(R)-dihydrolipoyl]-L-lysyl-[protein] + NAD(+) = N(6)-[(R)-lipoyl]-L-lysyl-[protein] + NADH + H(+)

Pathway or system: Glycine cleavage.
